# Protein biosynthesis > organelle machinery > mitochondrial ribosome > small ribosomal subunit proteome

Organism: Lotus japonicus
Source: MapMan bin assignment (PLAZA 5.0)

Protein biosynthesis > organelle machinery > mitochondrial ribosome > small ribosomal subunit proteome > component mtRPS2 (1):
Lj1g0025923

Protein biosynthesis > organelle machinery > mitochondrial ribosome > small ribosomal subunit proteome > component mtRPS12 (1):
LjContig00315g0013534

Protein biosynthesis > organelle machinery > mitochondrial ribosome > small ribosomal subunit proteome > component mtRPS13 or psRPS13 (2):
Lj1g0023800, Lj3g0011570

Protein biosynthesis > organelle machinery > mitochondrial ribosome > small ribosomal subunit proteome > component mtRPS15 (1):
- Lj3g0027357

Protein biosynthesis > organelle machinery > mitochondrial ribosome > small ribosomal subunit proteome > component mtRPS16 (2):
Lj5g0018552 Lj6g0021196

Protein biosynthesis > organelle machinery > mitochondrial ribosome > small ribosomal subunit proteome > component mtRPS17 (1):
Lj4g0014219

Protein biosynthesis > organelle machinery > mitochondrial ribosome > small ribosomal subunit proteome > component mtRPS18 (1):
LjContig00155g0009730

Protein biosynthesis > organelle machinery > mitochondrial ribosome > small ribosomal subunit proteome > component mtRPS19 (1):
Lj3g0015602

Protein biosynthesis > organelle machinery > mitochondrial ribosome > small ribosomal subunit proteome > component mtRPS21 or psRPS21 (3):
- Lj2g0014633
- Lj4g0002784
- Lj1g0002355

Protein biosynthesis > organelle machinery > mitochondrial ribosome > small ribosomal subunit proteome > component mtRPS3 (1):
LjContig00315g0000313

Protein biosynthesis > organelle machinery > mitochondrial ribosome > small ribosomal subunit proteome > component mtRPS4 (2):
- Lj5g0015285
- LjContig00439g0008559

Protein biosynthesis > organelle machinery > mitochondrial ribosome > small ribosomal subunit proteome > component mtRPS5 (2):
Lj3g0009966, LjContig00389g0015553

Protein biosynthesis > organelle machinery > mitochondrial ribosome > small ribosomal subunit proteome > component mtRPS6 (2):
Lj3g0020108 Lj2g0025219

Protein biosynthesis > organelle machinery > mitochondrial ribosome > small ribosomal subunit proteome > component mtRPS9 (1):
- Lj3g0001662

Protein biosynthesis > organelle machinery > mitochondrial ribosome > small ribosomal subunit proteome > component mtRPS11 (1):
Lj2g0010245

Identifier: 17.7.1.2
Parent bin: Protein biosynthesis > organelle machinery > mitochondrial ribosome
Child terms with annotated genes: Protein biosynthesis > organelle machinery > mitochondrial ribosome > small ribosomal subunit proteome > component mtRPS2 (1); Protein biosynthesis > organelle machinery > mitochondrial ribosome > small ribosomal subunit proteome > component mtRPS12 (1); Protein biosynthesis > organelle machinery > mitochondrial ribosome > small ribosomal subunit proteome > component mtRPS13 or psRPS13 (2); Protein biosynthesis > organelle machinery > mitochondrial ribosome > small ribosomal subunit proteome > component mtRPS15 (1); Protein biosynthesis > organelle machinery > mitochondrial ribosome > small ribosomal subunit proteome > component mtRPS16 (2); Protein biosynthesis > organelle machinery > mitochondrial ribosome > small ribosomal subunit proteome > component mtRPS17 (1); Protein biosynthesis > organelle machinery > mitochondrial ribosome > small ribosomal subunit proteome > component mtRPS18 (1); Protein biosynthesis > organelle machinery > mitochondrial ribosome > small ribosomal subunit proteome > component mtRPS19 (1); Protein biosynthesis > organelle machinery > mitochondrial ribosome > small ribosomal subunit proteome > component mtRPS21 or psRPS21 (3); Protein biosynthesis > organelle machinery > mitochondrial ribosome > small ribosomal subunit proteome > component mtRPS3 (1); Protein biosynthesis > organelle machinery > mitochondrial ribosome > small ribosomal subunit proteome > component mtRPS4 (2); Protein biosynthesis > organelle machinery > mitochondrial ribosome > small ribosomal subunit proteome > component mtRPS5 (2); Protein biosynthesis > organelle machinery > mitochondrial ribosome > small ribosomal subunit proteome > component mtRPS6 (2); Protein biosynthesis > organelle machinery > mitochondrial ribosome > small ribosomal subunit proteome > component mtRPS9 (1); Protein biosynthesis > organelle machinery > mitochondrial ribosome > small ribosomal subunit proteome > component mtRPS11 (1)
